Organism: Nostocoides australiense Ben110. Proteins placed by automatic annotation (unreviewed entries).

Sub-pathway: dimethylallyl diphosphate from (2E)-4-hydroxy-3-methylbutenyl diphosphate
Step 1 of 1: 4-hydroxy-3-methylbut-2-enyl diphosphate reductase (EC 1.17.7.4). Genes: ispH (BN11_2550009, W6K3I2)
  dimethylallyl diphosphate + 2 oxidized [2Fe-2S]-[ferredoxin] + H2O = (2E)-4-hydroxy-3-methylbut-2-enyl diphosphate + 2 reduced [2Fe-2S]-[ferredoxin] + 2 H(+) [RHEA:24825]
  isopentenyl diphosphate + 2 oxidized [2Fe-2S]-[ferredoxin] + H2O = (2E)-4-hydroxy-3-methylbut-2-enyl diphosphate + 2 reduced [2Fe-2S]-[ferredoxin] + 2 H(+) [RHEA:24488]

Sub-pathway: dimethylallyl diphosphate from isopentenyl diphosphate
Step 1 of 1: isopentenyl-diphosphate Delta-isomerase (EC 5.3.3.2). Genes: idi (BN11_1530003, W6JUW6)
  isopentenyl diphosphate = dimethylallyl diphosphate [RHEA:23284]

Pathway: dimethylallyl diphosphate biosynthesis (isoprenoid biosynthesis) in Nostocoides australiense Ben110.
